XMP biosynthesis via de novo pathway in Pseudescherichia vulneris NBRC 102420

Class: Purine metabolism. Proteins placed by automatic annotation (unreviewed entries).

Sub-pathway: XMP from IMP
Step 1 of 1: IMP dehydrogenase (EC 1.1.1.205). Genes: guaB (EV102420_05_00590, A0A090UWY5)
  IMP + NAD(+) + H2O = XMP + NADH + H(+) [RHEA:11708]
